Carbamoyl phosphate degradation in Hungatella effluvii

Class: Metabolic intermediate metabolism. Proteins placed by automatic annotation (unreviewed entries).

Sub-pathway: CO(2) and NH(3) from carbamoyl phosphate
Step 1 of 1: carbamate kinase (EC 2.7.2.2). Genes: DFR60_1271 (A0A2V3XVZ5), DFR60_103479 (A0A2V3Y9P0)
  hydrogencarbonate + NH4(+) + ATP = carbamoyl phosphate + ADP + H2O + H(+) [RHEA:10152]
